L-arginine biosynthesis in Pandoraea horticolens

Class: Amino-acid biosynthesis. Proteins placed by automatic annotation (unreviewed entries).

Sub-pathway: N(2)-acetyl-L-ornithine from L-glutamate
Step 1 of 4: amino-acid N-acetyltransferase (EC 2.3.1.1). Genes: argA (PHO31112_01279, A0A5E4T7H1)
  L-glutamate + acetyl-CoA = N-acetyl-L-glutamate + CoA + H(+) [RHEA:24292]
Step 1 of 4: amino-acid N-acetyltransferase (EC 2.3.1.1); glutamate N-acetyltransferase (EC 2.3.1.35). Genes: argJ (PHO31112_01735, A0A5E4TZV5)
  L-glutamate + acetyl-CoA = N-acetyl-L-glutamate + CoA + H(+) [RHEA:24292]
  N(2)-acetyl-L-ornithine + L-glutamate = N-acetyl-L-glutamate + L-ornithine [RHEA:15349]
Step 2 of 4: acetylglutamate kinase (EC 2.7.2.8). Genes: argB (PHO31112_00384, A0A5E4RUN7)
  N-acetyl-L-glutamate + ATP = N-acetyl-L-glutamyl 5-phosphate + ADP [RHEA:14629]
Step 3 of 4: N-acetyl-gamma-glutamyl-phosphate reductase (EC 1.2.1.38). Genes: argC (PHO31112_01345, A0A5E4TGT7), argC (PHO31112_02060, A0A5E4UJA5)
  N-acetyl-L-glutamate 5-semialdehyde + phosphate + NADP(+) = N-acetyl-L-glutamyl 5-phosphate + NADPH + H(+) [RHEA:21588]
Step 4 of 4: acetylornithine transaminase (EC 2.6.1.11). Genes: argD (PHO31112_01518, A0A5E4TNE5), argD (PHO31112_03636, A0A5E4X3V0)
  N(2)-acetyl-L-ornithine + 2-oxoglutarate = N-acetyl-L-glutamate 5-semialdehyde + L-glutamate [RHEA:18049]

Sub-pathway: carbamoyl phosphate from bicarbonate
Step 1 of 1: carbamoyl-phosphate synthase (glutamine-hydrolyzing) (EC 6.3.5.5). Genes: carA (PHO31112_04192, A0A5E4Y041)
  hydrogencarbonate + L-glutamine + 2 ATP + H2O = carbamoyl phosphate + L-glutamate + 2 ADP + phosphate + 2 H(+) [RHEA:18633]
  L-glutamine + H2O = L-glutamate + NH4(+) [RHEA:15889]
Step 1 of 1: carbamoyl-phosphate synthase (glutamine-hydrolyzing) (EC 6.3.5.5); carbamoyl-phosphate synthase (ammonia) (EC 6.3.4.16). Genes: carB (PHO31112_04194, A0A5E4Y0I8)
  hydrogencarbonate + L-glutamine + 2 ATP + H2O = carbamoyl phosphate + L-glutamate + 2 ADP + phosphate + 2 H(+) [RHEA:18633]
  hydrogencarbonate + NH4(+) + 2 ATP = carbamoyl phosphate + 2 ADP + phosphate + 2 H(+) [RHEA:18029]

Sub-pathway: L-arginine from L-ornithine and carbamoyl phosphate
Step 1 of 3: ornithine carbamoyltransferase (EC 2.1.3.3). Genes: argF_2 (PHO31112_01459, A0A5E4TK93)
  carbamoyl phosphate + L-ornithine = L-citrulline + phosphate + H(+) [RHEA:19513]
Step 2 of 3: argininosuccinate synthase (EC 6.3.4.5). Genes: argG (PHO31112_00269, A0A5E4RMT5)
  L-citrulline + L-aspartate + ATP = 2-(N(omega)-L-arginino)succinate + AMP + diphosphate + H(+) [RHEA:10932]
Step 3 of 3: argininosuccinate lyase (EC 4.3.2.1). Genes: argH (PHO31112_02834, A0A5E4VRR9)
  2-(N(omega)-L-arginino)succinate = fumarate + L-arginine [RHEA:24020]

Not placed at a step:
Other members. Genes: PHO31112_04923 (A0A5E4Z137)
